Carbohydrate-active enzymes of one genome, by CAZy family (locus or protein name [GenBank protein]).
Glycoside Hydrolases (GH) in 33 proteins; GlycosylTransferases (GT) in 71 proteins; Carbohydrate Esterases (CE) in 4 proteins; Auxiliary Activitys (AA) in 2 proteins; Carbohydrate-Binding Modules (CBM) in 8 proteins

GH2
  BTI_3177 [AGK47864.1]
GH3
  BTI_1206 [AGK49474.1]
  BTI_2809 [AGK46242.1]
  BTI_2411 [AGK46747.1]
  BTI_4130 [AGK50205.1]
GH8
  BTI_4062 [AGK51050.1]
GH15
  BTI_2729 [AGK48528.1]
GH15+CBM20
  BTI_4648 (Ga1) [AGK51646.1]
GH18+CBM5+CBM5
  BTI_2045 [AGK47669.1]
GH20
  BTI_3249 (ChB) [AGK49324.1]
GH23
  BTI_3480 [AGK49075.1]
  BTI_994 [AGK46736.1]
  BTI_4005 [AGK49675.1]
  BTI_1907 [AGK47354.1]
GH23+CBM50+CBM50
  BTI_2486 [AGK48855.1]
GH32
  BTI_5371 [AGK50931.1]
GH37
  BTI_5482 [AGK50270.1]
GH39
  BTI_5016 [AGK49856.1]
  BTI_2350 [AGK46887.1]
GH42
  BTI_2264 [AGK46168.1]
  BTI_3508 [AGK48621.1]
GH53
  BTI_2262 [AGK48938.1]
GH68
  BTI_5372 (LsdA) (fragment) [AGK49864.1]
GH73
  BTI_3449 (FlgJ) [AGK46959.1]
GH87
  BTI_2615 (fragment) [AGK46805.1]
GH102
  BTI_555 [AGK46493.1]
GH103
  BTI_1119 (MltB) [AGK48446.1]
GH171
  BTI_4671 [AGK50917.1]
GH176
  BTI_5460 [AGK51474.1]
GHnc
  BTI_121 [AGK47377.1]
  BTI_2191 [AGK47849.1]
  BTI_279 (RlpA) [AGK48198.1]
  BTI_1644 [AGK48534.1]
GT1
  BTI_5366 [AGK49882.1]
  BTI_3857 [AGK50596.1]
GT2
  BTI_5555 [AGK51661.1]
  BTI_4586 [AGK50769.1]
  BTI_938 [AGK48747.1]
  BTI_4981 [AGK51407.1]
  BTI_1680 (ArnC) [AGK47318.1]
  BTI_2711 [AGK47009.1]
  BTI_931 [AGK47259.1]
  BTI_1893 [AGK49336.1]
  BTI_5368 [AGK49903.1]
  BTI_5164 [AGK50045.1]
  BTI_4057 (BcsA) [AGK50257.1]
  BTI_4901 [AGK50379.1]
  BTI_3724 [AGK50598.1]
  BTI_3855 [AGK51253.1]
  BTI_4855 [AGK50161.1]
GT2+GTnc
  BTI_919 [AGK46544.1]
GT4
  BTI_244 [AGK47742.1]
  BTI_2658 [AGK48148.1]
  BTI_1653 [AGK48920.1]
  BTI_5167 [AGK50951.1]
  BTI_2716 [AGK47382.1]
  BTI_1225 [AGK47228.1]
  BTI_3184 [AGK47720.1]
  BTI_804 [AGK46053.1]
  BTI_1888 [AGK46677.1]
  BTI_1892 [AGK46806.1]
  BTI_801 [AGK47127.1]
  BTI_1894 [AGK47207.1]
  BTI_937 [AGK47612.1]
  BTI_797 [AGK48208.1]
  BTI_805 [AGK48437.1]
  BTI_830 [AGK48645.1]
  BTI_1886 [AGK48915.1]
  BTI_3168 [AGK49307.1]
  BTI_1885 [AGK49436.1]
  BTI_3181 [AGK49463.1]
  BTI_5169 [AGK49669.1]
  BTI_2713 [AGK47013.1]
GT4+GT2
  BTI_928 [AGK46859.1]
GT4+GT4
  BTI_4196 [AGK51408.1]
GT9
  BTI_3029 (RfaF) [AGK47966.1]
  BTI_2712 [AGK47774.1]
  BTI_1032 (RfaC) [AGK46057.1]
  BTI_2715 [AGK48796.1]
  BTI_941 (RfaC) [AGK47559.1]
GT19
  BTI_1484 (LpxB) [AGK46458.1]
GT20
  BTI_1223 (OtsA) [AGK47835.1]
  BTI_2790 (OtsA) [AGK48448.1]
GT21
  BTI_3434 [AGK48015.1]
  BTI_1234 [AGK46556.1]
GT28
  BTI_581 (MurG) [AGK47753.1]
GT30
  BTI_943 [AGK46551.1]
GT51
  BTI_633 (MtgA) [AGK47600.1]
  BTI_1533 [AGK47396.1]
  BTI_392 [AGK46192.1]
  BTI_4487 [AGK49618.1]
  BTI_4817 [AGK51096.1]
  BTI_5631 (PbpC) [AGK51413.1]
GT83
  BTI_1683 [AGK48857.1]
GT104
  BTI_1209 [AGK49145.1]
GT107+GT107
  BTI_796 [AGK48627.1]
GT112
  BTI_3976 (TibC) [AGK51729.1]
GT119
  BTI_580 (FtsW) [AGK46759.1]
  BTI_3577 (MrdB) [AGK48797.1]
GT121
  BTI_2714 [AGK48864.1]
GTnc
  BTI_5165 [AGK50838.1]
  BTI_829 [AGK48405.1]
CE4
  BTI_1517 [AGK48443.1]
CE9
  BTI_3253 (NagA) [AGK49447.1]
CE11
  BTI_813 [AGK48804.1]
  BTI_588 (LpxC) [AGK48883.1]
AA10
  BTI_225 [AGK47817.1]
  BTI_5320 [AGK51140.1]
CBM50
  BTI_1658 [AGK48009.1]
  BTI_2452 [AGK46399.1]
  BTI_1718 [AGK49346.1]
  BTI_4256 [AGK49642.1]
  BTI_5760 [AGK51013.1]

Name of this entry: Burkholderia thailandensis MSMB121.